DNA replication - Anaeromyxobacter dehalogenans 2CP-1
KEGG pathway acp03030
Organism: Anaeromyxobacter dehalogenans 2CP-1 (Prokaryotes > Bacteria > Myxococcota > Anaeromyxobacter)
The steps and any description are KEGG's general ones. This genome's genes are matched to them by orthology.
Class: Genetic Information Processing > Replication and repair

[Genes]
* A2cp1_0820: Exonuclease RNase T and DNA polymerase III [K02342; EC 2.7.7.7]
* A2cp1_3835: Exonuclease RNase T and DNA polymerase III [K02342; EC 2.7.7.7]
* A2cp1_3593: DNA polymerase III, alpha subunit [K02337; EC 2.7.7.7]
* A2cp1_3778: DNA polymerase III, subunits gamma and tau [K02343; EC 2.7.7.7]
* A2cp1_2644: DNA polymerase III, delta prime subunit [K02341; EC 2.7.7.7]
* A2cp1_2643: DNA polymerase III delta [K02340; EC 2.7.7.7]
* A2cp1_0002: DNA polymerase III, beta subunit [K02338; EC 2.7.7.7]
* A2cp1_0097: replicative DNA helicase [K02314; EC 5.6.2.3]
* A2cp1_0757: DNA primase [K02316; EC 2.7.7.101]
* A2cp1_1138: DNA primase [K02316; EC 2.7.7.101]
* A2cp1_3951: single-strand binding protein [K03111]
* A2cp1_0760: ribonuclease H [K03469; EC 3.1.26.4]
* A2cp1_1879: ribonuclease H [K03469; EC 3.1.26.4]
* A2cp1_0300: Ribonuclease H [K03470; EC 3.1.26.4]
* A2cp1_2646: DNA polymerase I [K02335; EC 2.7.7.7]
* A2cp1_0729: DNA ligase, NAD-dependent [K01972; EC 6.5.1.2]
